# RNA processing > organelle machinery > RNA modification > C-to-U RNA editing > PPR-type RNA editing factor activities > RNA editing factor (MEF20)

Organism: Schrenkiella parvula
Source: MapMan bin assignment (PLAZA 5.0)

Genes assigned to this bin (1):
- Sp3g17080

Identifier: 16.11.3.3.4.15
Parent bin: RNA processing > organelle machinery > RNA modification > C-to-U RNA editing > PPR-type RNA editing factor activities
